Organism: Glutamicibacter uratoxydans. Proteins placed by automatic annotation (unreviewed entries).

Member: trehalose-phosphatase (EC 3.1.3.12). Genes: otsB (AUR04nite_11320, A0A4Y4DPY4)
  alpha,alpha-trehalose 6-phosphate + H2O = alpha,alpha-trehalose + phosphate [RHEA:23420]

Pathway: trehalose biosynthesis (glycan biosynthesis) in Glutamicibacter uratoxydans.
